One subsystem of ecModel_batch (Yeast-Species-GEMs, ec_Kluyveromyces_marxianus_GEM), a genome-scale metabolic model of Kluyveromyces marxianus: 89 reactions and 47 genes.

1. 3-methyl-2-oxobutanoate decarboxylase, EC 4.1.1.-, 4.1.1.1, 4.1.1.43, 4.1.1.74
   3-methyl-2-oxobutanoate + H+ → CO2 + isobutyraldehyde  (cytoplasm)
   Genes: PDC6 or PDC1 or PDC5

2. aldehyde dehydrogenase (isobutyl alcohol, NADP), EC 1.1.1.2
   H+ + isobutyraldehyde + NADPH → isobutanol + NADP(+)  (cytoplasm)
   Genes: ADH7 or ADH6

3. aldehyde dehydrogenase (acetaldehyde, NADP), EC 1.2.1.4
   acetaldehyde + H2O + NADP(+) → acetate + 2 H+ + NADPH  (cytoplasm)
   Genes: ALD6

4. acetyl-CoA synthetase (No1)
   acetate + ATP + CoA + 2.9551e-08 prot_W0T8F1 → acetyl-CoA + AMP + diphosphate  (cytoplasm)
   Genes: ACS1

5. aldehyde dehydrogenase (indole-3-acetaldehyde, NADP), EC 1.2.1.4
   H2O + indol-3-ylacetaldehyde + NADP(+) → 2 H+ + indole-3-acetate + NADPH  (cytoplasm)
   Genes: ALD6

6. aldehyde dehydrogenase (isobutyl alcohol, NAD) (No1)
   H+ + isobutyraldehyde + NADH + 8.0515e-06 prot_W0TFU0 → isobutanol + NAD  (cytoplasm)
   Genes: SFA1

7. 3-methyl-2-oxopentanoate decarboxylase, EC 4.1.1.-, 4.1.1.1, 4.1.1.43, 4.1.1.74
   (S)-3-methyl-2-oxopentanoate + H+ → 2-methylbutanal + CO2  (cytoplasm)
   Genes: THI3 or PDC6 or PDC1 or PDC5

8. aldehyde dehydrogenase (2-methylbutanol, NADP), EC 1.1.1.-, 1.1.1.2
   2-methylbutanal + H+ + NADPH → 2-methylbutanol + NADP(+)  (cytoplasm)
   Genes: ADH7 or YPR1 or ADH6

9. aldehyde dehydrogenase (2-methylbutanol, NAD) (No1)
   2-methylbutanal + H+ + NADH + 8.0515e-06 prot_W0TFU0 → 2-methylbutanol + NAD  (cytoplasm)
   Genes: SFA1

10. 4-methyl-2-oxopentanoate decarboxylase, EC 4.1.1.-
   4-methyl-2-oxopentanoate + H+ → 3-methylbutanal + CO2  (cytoplasm)
   Genes: THI3

11. aldehyde dehydrogenase (isoamyl alcohol, NADP), EC 1.1.1.2
   3-methylbutanal + H+ + NADPH → isoamylol + NADP(+)  (cytoplasm)
   Genes: ADH7 or ADH6

12. aldehyde dehydrogenase (isoamyl alcohol, NAD) (No1)
   3-methylbutanal + H+ + NADH + 8.0515e-06 prot_W0TFU0 → isoamylol + NAD  (cytoplasm)
   Genes: SFA1

13. acetyl-CoA synthetase nuclear, EC 6.2.1.1
   acetate + ATP + CoA → acetyl-CoA + AMP + diphosphate  (nucleus)
   Genes: ACS2

14. mitochondrial alcohol dehydrogenase, EC 1.1.1.1
   acetaldehyde + H+ + NADH → ethanol + NAD  (mitochondrion)
   Genes: ADH3

15. aldehyde dehydrogenase (2-methylbutanol, NAD), EC 1.1.1.1
   2-methylbutanal + H+ + NADH → 2-methylbutanol + NAD  (mitochondrion)
   Genes: ADH3

16. aldehyde dehydrogenase (2-phenylethanol, NAD), EC 1.1.1.1
   H+ + NADH + phenylacetaldehyde → 2-phenylethanol + NAD  (mitochondrion)
   Genes: ADH3

17. aldehyde dehydrogenase (2-phenylethanol, NADP), EC 1.1.1.2
   H+ + NADPH + phenylacetaldehyde → 2-phenylethanol + NADP(+)  (cytoplasm)
   Genes: ADH7 or ADH6

18. aldehyde dehydrogenase (3-aminopropanal, NAD), EC 1.2.1.3
   3-aminopropanal + H2O + NAD → beta-alanine + 2 H+ + NADH  (cytoplasm)
   Genes: HFD1 or ALD3 or ALD2

19. aldehyde dehydrogenase (acetylaldehyde, NAD), EC 1.2.1.5
   acetaldehyde + H2O + NAD → acetate + 2 H+ + NADH  (mitochondrion)
   Genes: ALD4

20. acetyl-CoA synthetase (No1)
   acetate [mitochondrion] + ATP [mitochondrion] + CoA [mitochondrion] + 2.9551e-08 prot_W0T8F1 [cytoplasm] → acetyl-CoA [mitochondrion] + AMP [mitochondrion] + diphosphate [mitochondrion]
   Genes: ACS1

21. aldehyde dehydrogenase (acetylaldehyde, NADP), EC 1.2.1.5
   acetaldehyde + H2O + NADP(+) → acetate + 2 H+ + NADPH  (mitochondrion)
   Genes: ALD5 or ALD4

22. aldehyde dehydrogenase (indole-3-acetaldehyde, NAD), EC 1.2.1.5
   H2O + indol-3-ylacetaldehyde + NAD → 2 H+ + indole-3-acetate + NADH  (mitochondrion)
   Genes: ALD4

23. aldehyde dehydrogenase (indole-3-acetaldehyde, NADP), EC 1.2.1.5
   H2O + indol-3-ylacetaldehyde + NADP(+) → 2 H+ + indole-3-acetate + NADPH  (mitochondrion)
   Genes: ALD5 or ALD4

24. aldehyde dehydrogenase (isoamyl alcohol, NAD), EC 1.1.1.1
   3-methylbutanal + H+ + NADH → isoamylol + NAD  (mitochondrion)
   Genes: ADH3

25. aldehyde dehydrogenase (isobutyl alcohol, NAD), EC 1.1.1.1
   H+ + isobutyraldehyde + NADH → isobutanol + NAD  (mitochondrion)
   Genes: ADH3

26. aldehyde dehydrogenase (phenylacetaldehyde, NAD), EC 1.2.1.3
   H2O + NAD + phenylacetaldehyde → 2 H+ + NADH + phenylacetic acid  (cytoplasm)
   Genes: ALD3 or ALD2

27. aldehyde dehydrogenase (tryptophol, NAD), EC 1.1.1.1
   H+ + indol-3-ylacetaldehyde + NADH → NAD + tryptophol  (mitochondrion)
   Genes: ADH3

28. Aminobutyraldehyde dehydrogenase, EC 1.2.1.5
   4-aminobutanal + H2O + NAD → gamma-aminobutyrate + 2 H+ + NADH  (mitochondrion)
   Genes: ALD4

29. indole-3-pyruvate decarboxylase, EC 4.1.1.-, 4.1.1.1, 4.1.1.43, 4.1.1.74
   H+ + indole-3-pyruvate → CO2 + indol-3-ylacetaldehyde  (cytoplasm)
   Genes: PDC6 or PDC1 or PDC5

30. aldehyde dehydrogenase (tryptophol, NAD) (No1)
   H+ + indol-3-ylacetaldehyde + NADH + 8.0515e-06 prot_W0TFU0 → NAD + tryptophol  (cytoplasm)
   Genes: SFA1

31. phosphoenolpyruvate carboxykinase, EC 4.1.1.49
   ATP + oxaloacetate → ADP + CO2 + phosphoenolpyruvate  (cytoplasm)
   Genes: PCK1

32. enolase (reversible), EC 4.2.1.11
   H2O + phosphoenolpyruvate → 2-phospho-D-glyceric acid  (cytoplasm)
   Genes: ERR2 or ENO1 or ENO2 or ERR3 or ERR1

33. enolase, EC 4.2.1.11
   2-phospho-D-glyceric acid → H2O + phosphoenolpyruvate  (cytoplasm)
   Genes: ERR2 or ENO1 or ENO2 or ERR3 or ERR1

34. pyruvate kinase (No1)
   ADP + H+ + phosphoenolpyruvate + 1.1973e-06 prot_W0TDT2 → ATP + pyruvate  (cytoplasm)
   Genes: PYK2

35. pyruvate decarboxylase, EC 4.1.1.-, 4.1.1.1, 4.1.1.43, 4.1.1.74
   H+ + pyruvate → acetaldehyde + CO2  (cytoplasm)
   Genes: PDC6 or PDC1 or PDC5

36. acetaldehyde condensation, EC 4.1.1.-, 4.1.1.1, 4.1.1.43, 4.1.1.74
   2 acetaldehyde → (R)-acetoin  (cytoplasm)
   Genes: PDC6 or PDC1 or PDC5

37. pyruvate decarboxylase (acetoin-forming), EC 4.1.1.-, 4.1.1.1, 4.1.1.43, 4.1.1.74
   acetaldehyde + H+ + pyruvate → (R)-acetoin + CO2  (cytoplasm)
   Genes: PDC6 or PDC1 or PDC5

38. alcohol dehydrogenase, (acetaldehyde to ethanol), EC 1.1.1.1
   acetaldehyde + H+ + NADH → ethanol + NAD  (cytoplasm)
   Genes: ADH5 or ADH1

39. alcohol dehydrogenase (ethanol to acetaldehyde), EC 1.1.1.1
   ethanol + NAD → acetaldehyde + H+ + NADH  (cytoplasm)
   Genes: ADH2

40. acetaldehyde dehydrogenase, EC 1.2.1.3
   acetaldehyde + H2O + NAD → acetate + H+ + NADH  (cytoplasm)
   Genes: HFD1 or ALD2 or ALD5 or ALD4

41. phosphoglycerate mutase (reversible) (arm)
   2-phospho-D-glyceric acid → pmet_r_0893_REV  (cytoplasm)
   Genes: YOR283W or GPM1

42. phosphoglycerate mutase (reversible) (No1)
   5.2411e-07 prot_W0T550 + pmet_r_0893_REV → 3-phosphonato-D-glycerate(3-)  (cytoplasm)
   Genes: YOR283W

43. phosphoglycerate mutase (arm)
   3-phosphonato-D-glycerate(3-) → pmet_r_0893  (cytoplasm)
   Genes: YOR283W or GPM1

44. phosphoglycerate mutase (No1)
   pmet_r_0893 + 5.2411e-07 prot_W0T550 → 2-phospho-D-glyceric acid  (cytoplasm)
   Genes: YOR283W

45. phosphoglycerate mutase (No2)
   5.2411e-07 prot_W0T6W1 + pmet_r_0893 → 2-phospho-D-glyceric acid  (cytoplasm)
   Genes: GPM1

46. phosphoglycerate kinase (reversible) (No1)
   3-phosphonato-D-glycerate(3-) + ATP + 7.8468e-07 prot_W0T3H5 → 1,3-bisphospho-D-glycerate + ADP  (cytoplasm)
   Genes: PGK1

47. diphosphoglyceromutase (No1)
   1,3-bisphospho-D-glycerate + 5.2411e-07 prot_W0T6W1 → 2,3-bisphospho-D-glyceric acid + H+  (cytoplasm)
   Genes: GPM1

48. diphosphoglyceromutase (reversible) (No1)
   2,3-bisphospho-D-glyceric acid + H+ + 5.2411e-07 prot_W0T6W1 → 1,3-bisphospho-D-glycerate  (cytoplasm)
   Genes: GPM1

49. phosphoglycerate kinase (No1)
   1,3-bisphospho-D-glycerate + ADP + 2.8842e-07 prot_W0T3H5 → 3-phosphonato-D-glycerate(3-) + ATP  (cytoplasm)
   Genes: PGK1

50. glyceraldehyde-3-phosphate dehydrogenase (reversible) (No1)
   1,3-bisphospho-D-glycerate + H+ + NADH + 3.7742e-06 prot_W0TG93 → glyceraldehyde 3-phosphate + NAD + phosphate  (cytoplasm)

51. glyceraldehyde-3-phosphate dehydrogenase (No1)
   glyceraldehyde 3-phosphate + NAD + phosphate + 9.5785e-06 prot_W0TG93 → 1,3-bisphospho-D-glycerate + H+ + NADH  (cytoplasm)

52. fructose-bisphosphate aldolase (reversible) (No1)
   dihydroxyacetone phosphate + glyceraldehyde 3-phosphate + 0.13889 prot_W0T9W3 → D-fructose 1,6-bisphosphate  (cytoplasm)
   Genes: FBA1

53. fructose-bisphosphatase, EC 3.1.3.11
   D-fructose 1,6-bisphosphate + H2O → D-fructose 6-phosphate + phosphate  (cytoplasm)
   Genes: FBP1

54. phosphofructokinase (No1)
   ATP + D-fructose 6-phosphate + 7.7809e-07 prot_W0T4J4 → ADP + D-fructose 1,6-bisphosphate + H+  (cytoplasm)
   Genes: PFK1

55. fructose-bisphosphate aldolase (No1)
   D-fructose 1,6-bisphosphate + 6.0386e-06 prot_W0T9W3 → dihydroxyacetone phosphate + glyceraldehyde 3-phosphate  (cytoplasm)
   Genes: FBA1

56. triose-phosphate isomerase (No1)
   dihydroxyacetone phosphate + 5.5556e-07 prot_W0TDE9 → glyceraldehyde 3-phosphate  (cytoplasm)
   Genes: TPI1

57. triose-phosphate isomerase (reversible) (No1)
   glyceraldehyde 3-phosphate + 1.6633e-08 prot_W0TDE9 → dihydroxyacetone phosphate  (cytoplasm)
   Genes: TPI1

58. D-fructose 1-phosphate D-glyceraldehyde-3-phosphate-lyase (reversible) (No1)
   D-glyceraldehyde + dihydroxyacetone phosphate + 0.13889 prot_W0T9W3 → D-fructose 1-phosphate  (cytoplasm)
   Genes: FBA1

59. D-fructose 1-phosphate D-glyceraldehyde-3-phosphate-lyase (No1)
   D-fructose 1-phosphate + 4.5687e-05 prot_W0T9W3 → D-glyceraldehyde + dihydroxyacetone phosphate  (cytoplasm)
   Genes: FBA1

60. sedoheptulose 1,7-bisphosphate D-glyceraldehyde-3-phosphate-lyase (reversible) (No1)
   D-erythrose 4-phosphate + dihydroxyacetone phosphate + 0.13889 prot_W0T9W3 → sedoheptulose 1,7-bisphosphate  (cytoplasm)
   Genes: FBA1

61. sedoheptulose bisphosphatase, EC 3.1.3.37
   sedoheptulose 1,7-bisphosphate → phosphate + sedoheptulose 7-phosphate  (cytoplasm)
   Genes: SHB17

62. phosphofructokinase (s7p) (No1)
   ATP + sedoheptulose 7-phosphate + 7.7809e-07 prot_W0T4J4 → ADP + H+ + sedoheptulose 1,7-bisphosphate  (cytoplasm)
   Genes: PFK1

63. sedoheptulose 1,7-bisphosphate D-glyceraldehyde-3-phosphate-lyase (No1)
   sedoheptulose 1,7-bisphosphate + 0.092593 prot_W0T9W3 → D-erythrose 4-phosphate + dihydroxyacetone phosphate  (cytoplasm)
   Genes: FBA1

64. glucose-6-phosphate isomerase (reversible) (No1)
   D-fructose 6-phosphate + 4.2735e-07 prot_W0T4R5 → D-glucose 6-phosphate  (cytoplasm)
   Genes: PGI1

65. phosphoglucomutase, EC 5.4.2.2
   D-glucose 6-phosphate → D-glucose 1-phosphate  (cytoplasm)
   Genes: PGM2 or PGM1

66. phosphoglucomutase (reversible), EC 5.4.2.2
   D-glucose 1-phosphate → D-glucose 6-phosphate  (cytoplasm)
   Genes: PGM2 or PGM1

67. glucose-6-phosphate isomerase (No1)
   D-glucose 6-phosphate + 2.7778e-07 prot_W0T4R5 → D-fructose 6-phosphate  (cytoplasm)
   Genes: PGI1

68. phosphoglycerate mutase (reversible) (No2)
   5.2411e-07 prot_W0T6W1 + pmet_r_0893_REV → 3-phosphonato-D-glycerate(3-)  (cytoplasm)
   Genes: GPM1

69. aldehyde dehydrogenase (2-phenylethanol, NAD) (No1)
   H+ + NADH + phenylacetaldehyde + 8.0515e-06 prot_W0TFU0 → 2-phenylethanol + NAD  (cytoplasm)
   Genes: SFA1

70. formaldehyde dehydrogenase (No1)
   formaldehyde + glutathione + NAD + 0.0010404 prot_W0TFU0 → H+ + NADH + S-formylglutathione  (cytoplasm)
   Genes: SFA1

71. glycine cleavage system (No1)
   L-glycine [mitochondrion] + NAD [mitochondrion] + THF [mitochondrion] + 3.0899e-07 prot_W0TBW1 [cytoplasm] + 3.0899e-07 prot_W0TCR3 [cytoplasm] + 3.0899e-07 prot_W0TD64 [cytoplasm] + 3.0899e-07 prot_W0TFW6 [cytoplasm] → 5,10-methylenetetrahydrofolate [mitochondrion] + ammonium [mitochondrion] + CO2 [mitochondrion] + NADH [mitochondrion]
   Genes: GCV3 and GCV1 and LPD1 and GCV2

72. hexokinase (D-fructose:ATP) (No1)
   ATP + D-fructose + 4.9781e-06 prot_W0TF55 → ADP + D-fructose 6-phosphate + H+  (cytoplasm)
   Genes: HXK2

73. hexokinase (D-glucose:ATP) (No1)
   ATP + D-glucose + 4.9781e-06 prot_W0TF55 → ADP + D-glucose 6-phosphate + H+  (cytoplasm)

74. hexokinase (D-mannose:ATP) (No1)
   ATP + D-mannose + 4.9781e-06 prot_W0TF55 → ADP + D-mannose 6-phosphate + H+  (cytoplasm)
   Genes: HXK2

75. tetrahydrofolate aminomethyltransferase (No1)
   5,10-methenyl-THF [mitochondrion] + H2O [mitochondrion] + 3.0899e-07 prot_W0TBW1 [cytoplasm] + 3.0899e-07 prot_W0TCR3 [cytoplasm] + 3.0899e-07 prot_W0TD64 [cytoplasm] + 3.0899e-07 prot_W0TFW6 [cytoplasm] → 5-formyltetrahydrofolic acid [mitochondrion] + H+ [mitochondrion]
   Genes: GCV3 and GCV1 and LPD1 and GCV2

76. phosphopentomutase, EC 5.4.2.2, 5.4.2.7
   alpha-D-ribose 1-phosphate(2-) → ribose-5-phosphate  (cytoplasm)
   Genes: PGM1 or PGM2 or PRM15

77. phosphopentomutase (reversible), EC 5.4.2.2, 5.4.2.7
   ribose-5-phosphate → alpha-D-ribose 1-phosphate(2-)  (cytoplasm)
   Genes: PGM1 or PGM2 or PRM15

78. UDPglucose 4-epimerase, EC 5.1.3.2, 5.1.3.3
   UDP-D-glucose → UDP-D-galactose  (cytoplasm)
   Genes: GAL10

79. UDPglucose 4-epimerase (reversible), EC 5.1.3.2, 5.1.3.3
   UDP-D-galactose → UDP-D-glucose  (cytoplasm)
   Genes: GAL10

80. glycine-cleavage complex (lipoamide) (No1)
   H+ [mitochondrion] + L-glycine [mitochondrion] + lipoamide [mitochondrion] + 4.2801e-07 prot_W0TBW1 [cytoplasm] + 4.2801e-07 prot_W0TCR3 [cytoplasm] + 4.2801e-07 prot_W0TD64 [cytoplasm] + 4.2801e-07 prot_W0TFW6 [cytoplasm] → CO2 [mitochondrion] + S(8)-aminomethyldihydrolipoamide [mitochondrion]
   Genes: GCV3 and GCV1 and LPD1 and GCV2

81. glycine-cleavage system (lipoamide) (No1)
   S(8)-aminomethyldihydrolipoamide [mitochondrion] + THF [mitochondrion] + 3.0899e-07 prot_W0TBW1 [cytoplasm] + 3.0899e-07 prot_W0TCR3 [cytoplasm] + 3.0899e-07 prot_W0TD64 [cytoplasm] + 3.0899e-07 prot_W0TFW6 [cytoplasm] → 5,10-methylenetetrahydrofolate [mitochondrion] + ammonium [mitochondrion] + dihydrolipoamide [mitochondrion]
   Genes: GCV3 and GCV1 and LPD1 and GCV2

82. glycine-cleavage complex (lipoamide) (arm)
   dihydrolipoamide + NAD → pmet_r_0505  (mitochondrion)
   Genes: (GCV3 and GCV1 and LPD1 and GCV2) or (KGD2 and LPD1 and KGD1)

83. glycine-cleavage complex (lipoamide) (No1)
   3.0899e-07 prot_W0TBW1 [cytoplasm] + 3.0899e-07 prot_W0TCR3 [cytoplasm] + 3.0899e-07 prot_W0TD64 [cytoplasm] + 3.0899e-07 prot_W0TFW6 [cytoplasm] + pmet_r_0505 [mitochondrion] → H+ [mitochondrion] + lipoamide [mitochondrion] + NADH [mitochondrion]
   Genes: GCV3 and GCV1 and LPD1 and GCV2

84. oxoglutarate dehydrogenase (lipoamide) (No1)
   2-oxoglutarate [mitochondrion] + H+ [mitochondrion] + lipoamide [mitochondrion] + 4.2801e-07 prot_W0TFW6 [cytoplasm] + 4.2801e-07 prot_W0TBX1 [cytoplasm] + 4.2801e-07 prot_W0TDY2 [cytoplasm] → CO2 [mitochondrion] + S(8)-succinyldihydrolipoamide [mitochondrion]
   Genes: KGD2 and LPD1 and KGD1

85. oxoglutarate dehydrogenase (dihydrolipoamide S-succinyltransferase) (No1)
   CoA [mitochondrion] + S(8)-succinyldihydrolipoamide [mitochondrion] + 3.0899e-07 prot_W0TFW6 [cytoplasm] + 3.0899e-07 prot_W0TBX1 [cytoplasm] + 3.0899e-07 prot_W0TDY2 [cytoplasm] → dihydrolipoamide [mitochondrion] + succinyl-CoA [mitochondrion]
   Genes: KGD2 and LPD1 and KGD1

86. glycine-cleavage complex (lipoamide) (No2)
   3.0899e-07 prot_W0TFW6 [cytoplasm] + pmet_r_0505 [mitochondrion] + 3.0899e-07 prot_W0TBX1 [cytoplasm] + 3.0899e-07 prot_W0TDY2 [cytoplasm] → H+ [mitochondrion] + lipoamide [mitochondrion] + NADH [mitochondrion]
   Genes: KGD2 and LPD1 and KGD1

87. glycine-cleavage complex (lipoylprotein) (No1)
   H+ [mitochondrion] + L-glycine [mitochondrion] + lipoylprotein [mitochondrion] + 3.0899e-07 prot_W0TBW1 [cytoplasm] + 3.0899e-07 prot_W0TCR3 [cytoplasm] + 3.0899e-07 prot_W0TD64 [cytoplasm] + 3.0899e-07 prot_W0TFW6 [cytoplasm] → CO2 [mitochondrion] + S(8)-aminomethyldihydrolipoylprotein [mitochondrion]
   Genes: GCV3 and GCV1 and LPD1 and GCV2

88. glycine-cleavage complex (lipoylprotein) (No1)
   S(8)-aminomethyldihydrolipoylprotein [mitochondrion] + THF [mitochondrion] + 3.0899e-07 prot_W0TBW1 [cytoplasm] + 3.0899e-07 prot_W0TCR3 [cytoplasm] + 3.0899e-07 prot_W0TD64 [cytoplasm] + 3.0899e-07 prot_W0TFW6 [cytoplasm] → 5,10-methylenetetrahydrofolate [mitochondrion] + ammonium [mitochondrion] + dihydrolipoylprotein [mitochondrion]
   Genes: GCV3 and GCV1 and LPD1 and GCV2

89. glycine-cleavage complex (lipoylprotein) (No1)
   dihydrolipoylprotein [mitochondrion] + NAD [mitochondrion] + 3.0899e-07 prot_W0TBW1 [cytoplasm] + 3.0899e-07 prot_W0TCR3 [cytoplasm] + 3.0899e-07 prot_W0TD64 [cytoplasm] + 3.0899e-07 prot_W0TFW6 [cytoplasm] → H+ [mitochondrion] + lipoylprotein [mitochondrion] + NADH [mitochondrion]
   Genes: GCV3 and GCV1 and LPD1 and GCV2

Genes: PDC6, PDC1, PDC5, THI3, ACS2, ADH2, ADH3, ADH7, YPR1, ADH6, HFD1, ALD3, ALD2, ALD6, ALD4, ALD5, ERR2, ENO1, ENO2, ERR3, ERR1, FBP1, PCK1, PGM2, PGM1, PRM15, GAL10, ADH5, ADH1, SHB17, ACS1, SFA1, FBA1, GPM1, PGI1, GCV3, GCV1, LPD1, GCV2, KGD2, KGD1, HXK2, PFK1, PGK1, YOR283W, PYK2, TPI1

Subsystem: Gluconeogenesis